Organism: Escherichia coli Nissle 1917
Source: ECOL316435-WGSCyc 22.0 (computationally predicted pathway/genome database)

Reactions in order:
1. an [L-cysteine desulfurase] + L-cysteine => an S-sulfanyl-[L-cysteine desulfurase] + L-alanine (EC 2.8.1.7)
   enzyme: Cysteine desulfurase, encoded by GNBM-506, GNBM-713
   enzyme: Cysteine desulfurase CsdA-CsdE, encoded by GNBM-2875

Genes (3): GNBM-506, GNBM-2875, GNBM-713

The pathway described above is: alanine biosynthesis III

Identifier: PWY0-1021
Pathway class: L-alanine Biosynthesis
Part of: superpathway of alanine biosynthesis
Evidence: computational
